Cholinergic synapse - Hyaena hyaena (striped hyena)
KEGG pathway hhv04725
Organism: Hyaena hyaena (striped hyena) (Eukaryotes > Animals > Mammals > Carnivora)
Genes are placed on KEGG's reference pathway by orthology. The organism may not use every step.
Class: Organismal Systems > Nervous system

Acetylcholine (ACh) is a neurotransmitter widely distributed in the central (and also peripheral, autonomic and enteric) nervous system (CNS). In the CNS, ACh facilitates many functions, such as learning, memory, attention and motor control. When released in the synaptic cleft, ACh binds to two distinct types of receptors: Ionotropic nicotinic acetylcholine receptors (nAChR) and metabotropic muscarinic acetylcholine receptors (mAChRs). The activation of nAChR by ACh leads to the rapid influx of Na+ and Ca2+ and subsequent cellular depolarization. Activation of mAChRs is relatively slow (milliseconds to seconds) and, depending on the subtypes present (M1-M5), they directly alter cellular homeostasis of phospholipase C, inositol trisphosphate, cAMP, and free calcium. In the cleft, ACh may also be hydrolyzed by acetylcholinesterase (AChE) into choline and acetate. The choline derived from ACh hydrolysis is recovered by a presynaptic high-affinity choline transporter (CHT).

[Interactions and regulation (reference wiring, genes placed by orthology)]
- Key: -> activation, -| inhibition, => induced expression, =| repressed expression, --- binding, -+- dissociation, ..> indirect effect, -/- lost interaction, ... state change.
- Calcium cation -> PRKCA/PRKCB/PRKCG
- Acetylcholine -> CHRM2; CHRM4; CHRNA7; CHRM1/CHRM3/CHRM5; CHRM5; CHRM3; CHRM1; CHRNA7 group (CHRNA7, CHRNA4, CHRNB2, CHRNA3, CHRNB4, CHRNA6)
- CHRM2 -> GNAI2 group (GNAI2, GNAI3, GNAI1, GNAO1, GNB1, GNB2, GNB3, GNB4, GNB5, GNG2, GNG3, GNG4, GNG5, GNG7, GNG10, GNG11, GNG12, GNG14, GNG13, GNGT1, GNGT2, 120244574 [GNG5])
- GNAI2 group -| CACNA1A/CACNA1B
- CHRM4 -> GNAI2 group
- CHRM1 -> GNA11/120238451 [GNAQ]
- GNA11/120238451 [GNAQ] -> PLCB1 group (PLCB1, PLCB4, PLCB2, PLCB3)
- PLCB1 group -> D-myo-Inositol 1,4,5-trisphosphate; Diacylglycerol
- Diacylglycerol -> PRKCA/PRKCB/PRKCG
- D-myo-Inositol 1,4,5-trisphosphate -> ITPR1/ITPR2/ITPR3
- CHRM3 -> GNA11/120238451 [GNAQ]
- CHRM5 -> GNA11/120238451 [GNAQ]
- GNAI2 group -> KCNJ3/KCNJ6; PIK3CG/PIK3R5/PIK3R6
- GNAI2 group -| ADCY1 group (ADCY1, ADCY2, ADCY3, ADCY4, ADCY5, ADCY6, ADCY7, ADCY8, ADCY9)
- PIK3CG/PIK3R5/PIK3R6 -> HRAS/KRAS/NRAS (indirect effect)
- HRAS/KRAS/NRAS -> MAP2K1 (indirect effect)
- MAP2K1 -> MAPK1/MAPK3 (phosphorylation)
- MAPK1/MAPK3 -> FOS
- ADCY1 group -> 3',5'-Cyclic AMP
- 3',5'-Cyclic AMP -> PRKACB/PRKACA
- PRKACB/PRKACA -> Sodium cation/Calcium cation
- PRKACB/PRKACA -> ADCY1 group
- PRKACB/PRKACA -> MAPK1/MAPK3 (indirect effect)
- Sodium cation/Calcium cation -> CAMK2D group (CAMK2D, CAMK2G, CAMK2A, CAMK2B, CAMK4); FYN
- FYN -> PIK3CB group (PIK3CB, PIK3CD, PIK3CA, PIK3R1, PIK3R2, 120247089 [PIK3R1_2_3])
- PIK3CB group -> AKT3/AKT2/AKT1 (phosphorylation)
- AKT3/AKT2/AKT1 -> BCL2
- CAMK2D group -> MAPK1/MAPK3 (indirect effect)
- MAPK1/MAPK3 -> CREB1 group (CREB1, ATF4, CREB3, CREB3L4, CREB3L1, CREB3L2, CREB3L3, CREB5) (indirect effect)
- CHRNA7 group -> JAK2
- JAK2 -> PIK3CB group

[Genes]
- CHAT (120232817): choline O-acetyltransferase [K00623; EC 2.3.1.6]
- PIK3CB (120220979): phosphatidylinositol 4,5-bisphosphate 3-kinase catalytic subunit beta isoform [K00922; EC 2.7.1.153]
- PIK3CD (120233608): phosphatidylinositol 4,5-bisphosphate 3-kinase catalytic subunit delta isoform isoform X1 [K00922; EC 2.7.1.153]
- PIK3CA (120246696): phosphatidylinositol 4,5-bisphosphate 3-kinase catalytic subunit alpha isoform [K00922; EC 2.7.1.153]
- ACHE (120223663): acetylcholinesterase [K01049; EC 3.1.1.7]
- BCL2 (120245032): apoptosis regulator Bcl-2 [K02161]
- PIK3R1 (120219997): phosphatidylinositol 3-kinase regulatory subunit alpha isoform X1 [K02649]
- PIK3R2 (120239233): phosphatidylinositol 3-kinase regulatory subunit beta [K02649]
- 120247089: phosphoinositide-3-kinase regulatory subunit alpha/beta/delta [K02649]
- PRKCA (120234190): protein kinase C alpha type [K02677; EC 2.7.11.13]
- HRAS (120223392): GTPase HRas isoform X1 [K02833]
- CHRM1 (120249162): muscarinic acetylcholine receptor M1 [K04129]
- CHRM2 (120224207): muscarinic acetylcholine receptor M2 [K04130]
- CHRM3 (120222084): muscarinic acetylcholine receptor M3 [K04131]
- CHRM4 (120228491): muscarinic acetylcholine receptor M4 [K04132]
- CHRM5 (120221102): muscarinic acetylcholine receptor M5 [K04133]
- CACNA1A (120245276): voltage-dependent P/Q-type calcium channel subunit alpha-1A isoform X1 [K04344]
- PRKACB (120241649): cAMP-dependent protein kinase catalytic subunit beta isoform X1 [K04345; EC 2.7.11.11]
- PRKACA (120245321): cAMP-dependent protein kinase catalytic subunit alpha isoform X1 [K04345; EC 2.7.11.11]
- GNG12 (120220331): guanine nucleotide-binding protein G(I)/G(S)/G(O) subunit gamma-12 [K04347]
- GNG14 (120245305): putative guanine nucleotide-binding protein G(I)/G(S)/G(O) subunit gamma-14 [K04347]
- MAP2K1 (120221655): dual specificity mitogen-activated protein kinase kinase 1 [K04368; EC 2.7.12.2]
- MAPK1 (120238830): mitogen-activated protein kinase 1 isoform X1 [K04371; EC 2.7.11.24]
- MAPK3 (120242212): mitogen-activated protein kinase 3 isoform X1 [K04371; EC 2.7.11.24]
- ATF4 (120235229): cyclic AMP-dependent transcription factor ATF-4 [K04374]
- FOS (120231952): proto-oncogene c-Fos [K04379]
- JAK2 (120230974): tyrosine-protein kinase JAK2 isoform X1 [K04447; EC 2.7.10.2]
- AKT3 (120235277): RAC-gamma serine/threonine-protein kinase [K04456; EC 2.7.11.1]
- AKT2 (120244696): RAC-beta serine/threonine-protein kinase [K04456; EC 2.7.11.1]
- AKT1 (120247774): RAC-alpha serine/threonine-protein kinase [K04456; EC 2.7.11.1]
- CAMK2D (120222252): calcium/calmodulin-dependent protein kinase type II subunit delta isoform X1 [K04515; EC 2.7.11.17]
- CAMK2G (120233726): calcium/calmodulin-dependent protein kinase type II subunit gamma isoform X1 [K04515; EC 2.7.11.17]
- CAMK2A (120236563): calcium/calmodulin-dependent protein kinase type II subunit alpha isoform X1 [K04515; EC 2.7.11.17]
- CAMK2B (120238899): calcium/calmodulin-dependent protein kinase type II subunit beta isoform X1 [K04515; EC 2.7.11.17]
- GNAO1 (120232146): guanine nucleotide-binding protein G(o) subunit alpha isoform X1 [K04534]
- GNB1 (120242569): guanine nucleotide-binding protein G(I)/G(S)/G(T) subunit beta-1 [K04536]
- GNB2 (120223690): guanine nucleotide-binding protein G(I)/G(S)/G(T) subunit beta-2 isoform X1 [K04537]
- GNB4 (120246690): guanine nucleotide-binding protein subunit beta-4 [K04538]
- GNB5 (120235024): guanine nucleotide-binding protein subunit beta-5 isoform X1 [K04539]
- GNG3 (120249175): guanine nucleotide-binding protein G(I)/G(S)/G(O) subunit gamma-3 [K04540]
- GNG4 (120241831): guanine nucleotide-binding protein G(I)/G(S)/G(O) subunit gamma-4 [K04541]
- GNG5 (120241642): guanine nucleotide-binding protein G(I)/G(S)/G(O) subunit gamma-5 [K04542]
- 120244574: guanine nucleotide-binding protein G(I)/G(S)/G(O) subunit gamma-5-like [K04542]
- GNG7 (120242329): guanine nucleotide-binding protein G(I)/G(S)/G(O) subunit gamma-7 [K04543]
- GNG10 (120237008): guanine nucleotide-binding protein G(I)/G(S)/G(O) subunit gamma-10 [K04545]
- GNG11 (120234397): guanine nucleotide-binding protein G(I)/G(S)/G(O) subunit gamma-11 [K04546]
- GNG13 (120241598): guanine nucleotide-binding protein G(I)/G(S)/G(O) subunit gamma-13 [K04547]
- GNGT1 (120234413): guanine nucleotide-binding protein G(T) subunit gamma-T1 isoform X1 [K04548]
- GNGT2 (120229112): guanine nucleotide-binding protein G(I)/G(S)/G(O) subunit gamma-T2 [K04549]
- GNAI2 (120229291): guanine nucleotide-binding protein G(i) subunit alpha-2 [K04630]
- GNAI3 (120244506): guanine nucleotide-binding protein G(i) subunit alpha [K04630]
- GNAI1 (120245414): guanine nucleotide-binding protein G(i) subunit alpha-1 [K04630]
- 120238451: guanine nucleotide-binding protein G(q) subunit alpha [K04634]
- GNA11 (120242104): guanine nucleotide-binding protein subunit alpha-11 [K04635]
- CHRNA3 (120219904): nicotinic acetylcholine receptor alpha-3 [K04805]
- CHRNA4 (120234910): nicotinic acetylcholine receptor alpha-4 [K04806]
- CHRNA6 (120234017): nicotinic acetylcholine receptor alpha-6 [K04808]
- CHRNA7 (120226149): neuronal acetylcholine receptor subunit alpha-7 [K04809]
- CHRNB2 (120221536): nicotinic acetylcholine receptor beta-2 [K04813]
- CHRNB4 (120248581): nicotinic acetylcholine receptor beta-4 [K04815]
- CACNA1B (120222772): voltage-dependent N-type calcium channel subunit alpha-1B [K04849]
- CACNA1C (120243774): voltage-dependent L-type calcium channel subunit alpha-1C [K04850]
- CACNA1D (120239388): voltage-dependent L-type calcium channel subunit alpha-1D isoform X1 [K04851]
- CACNA1F (120221013): voltage-dependent L-type calcium channel subunit alpha-1F [K04853]
- CACNA1S (120228884): voltage-dependent L-type calcium channel subunit alpha-1S [K04857]
- KCNQ1 (120233901): potassium voltage-gated channel subfamily KQT member 1 isoform X1 [K04926]
- KCNQ2 (120234995): potassium voltage-gated channel KQT-like subfamily member 2 [K04927]
- KCNQ3 (120223152): potassium voltage-gated channel KQT-like subfamily member 3 [K04928]
- KCNQ4 (120247860): potassium voltage-gated channel KQT-like subfamily member 4 [K04929]
- KCNQ5 (120242941): potassium voltage-gated channel KQT-like subfamily member 5 [K04930]
- ITPR1 (120237135): inositol 1,4,5-trisphosphate receptor type 1 isoform X1 [K04958]
- ITPR2 (120237482): inositol 1,4,5-trisphosphate receptor type 2 isoform X1 [K04959]
- ITPR3 (120238181): inositol 1,4,5-trisphosphate receptor type 3 isoform X1 [K04960]
- KCNJ2 (120230226): potassium inwardly-rectifying channel subfamily J member 2 [K04996]
- KCNJ3 (120223709): G protein-activated inward rectifier potassium channel 1 [K04997]
- KCNJ6 (120230240): G protein-activated inward rectifier potassium channel 2 [K05000]
- KCNJ12 (120228774): potassium inwardly-rectifying channel subfamily J member 12/18 [K05005]
- KCNJ14 (120242333): potassium inwardly-rectifying channel subfamily J member 14 [K05007]
- FYN (120245246): tyrosine-protein kinase Fyn isoform X1 [K05703; EC 2.7.10.2]
- PLCB1 (120226357): 1-phosphatidylinositol 4,5-bisphosphate phosphodiesterase beta-1 [K05858; EC 3.1.4.11]
- PLCB4 (120226638): 1-phosphatidylinositol 4,5-bisphosphate phosphodiesterase beta-4 isoform X1 [K05858; EC 3.1.4.11]
- PLCB2 (120232253): 1-phosphatidylinositol 4,5-bisphosphate phosphodiesterase beta-2 [K05858; EC 3.1.4.11]
- PLCB3 (120240178): 1-phosphatidylinositol 4,5-bisphosphate phosphodiesterase beta-3 [K05858; EC 3.1.4.11]
- CAMK4 (120224722): calcium/calmodulin-dependent protein kinase type IV isoform X1 [K05869; EC 2.7.11.17]
- CREB1 (120220409): cyclic AMP-responsive element-binding protein 1 isoform X1 [K05870]
- GNB3 (120220432): guanine nucleotide-binding protein G(I)/G(S)/G(T) subunit beta-3 [K07825]
- GNG2 (120247989): guanine nucleotide-binding protein G(I)/G(S)/G(O) subunit gamma-2 [K07826]
- KRAS (120223531): GTPase KRas [K07827]
- NRAS (120243068): GTPase NRas [K07828]
- ADCY1 (120238897): adenylate cyclase type 1 [K08041; EC 4.6.1.1]
- ADCY2 (120225093): adenylate cyclase type 2 [K08042; EC 4.6.1.1]
- ADCY3 (120235801): LOW QUALITY PROTEIN: adenylate cyclase type 3 [K08043; EC 4.6.1.1]
- ADCY4 (120247005): adenylate cyclase type 4 [K08044; EC 4.6.1.1]
- ADCY5 (120237362): adenylate cyclase type 5 isoform X1 [K08045; EC 4.6.1.1]
- ADCY6 (120223032): adenylate cyclase type 6 isoform X1 [K08046; EC 4.6.1.1]
- ADCY7 (120238226): adenylate cyclase type 7 isoform X1 [K08047; EC 4.6.1.1]
- ADCY8 (120221853): adenylate cyclase type 8 [K08048; EC 4.6.1.1]
- ADCY9 (120236476): adenylate cyclase type 9 [K08049; EC 4.6.1.1]
- CREB5 (120230339): cyclic AMP-responsive element-binding protein 5 isoform X1 [K09047]
- CREB3 (120221289): cyclic AMP-responsive element-binding protein 3 isoform X1 [K09048]
- CREB3L4 (120221513): cyclic AMP-responsive element-binding protein 3-like protein 4 isoform X1 [K09048]
- CREB3L1 (120228497): cyclic AMP-responsive element-binding protein 3-like protein 1 [K09048]
- CREB3L2 (120232978): cyclic AMP-responsive element-binding protein 3-like protein 2 [K09048]
- CREB3L3 (120242085): cyclic AMP-responsive element-binding protein 3-like protein 3 [K09048]
- SLC5A7 (120227053): solute carrier family 5 (high affinity choline transporter), member 7 [K14387]
- SLC18A3 (120232756): MFS transporter, DHA1 family, solute carrier family 18 (vesicular acetylcholine transporter), member A3 [K14636]
- PRKCB (120233260): protein kinase C beta type isoform X1 [K19662; EC 2.7.11.13]
- PRKCG (120239766): protein kinase C gamma type [K19663; EC 2.7.11.13]
- PIK3CG (120241845): phosphatidylinositol 4,5-bisphosphate 3-kinase catalytic subunit gamma isoform [K21289; EC 2.7.1.153]
- PIK3R5 (120231403): phosphoinositide 3-kinase regulatory subunit 5 isoform X1 [K21290]
- PIK3R6 (120231484): phosphoinositide 3-kinase regulatory subunit 6 [K21290]
